Thiamine metabolism in Pseudomonas knackmussii B13
Subsystem of KBase model GCF_000689415.1, a genome-scale metabolic model of Pseudomonas knackmussii B13. It holds 7 reactions and 6 genes.
The model file names no subsystems; reactions are grouped by the subsystem or pathway that their identifiers have in BiGG, VMH, KEGG or MetaCyc, so a group may be only a fragment of its pathway.

- ATP + Toxopyrimidine <-> ADP + H+ + 4-Amino-5-phosphomethyl-2-methylpyrimidine in the cytosol. ATP:4-amino-5-hydroxymethyl-2-methylpyrimidine 5-phosphotransferase (EC 2.7.1.49), encoded by PKB_RS03645. KEGG R03471.
- ATP + H+ + 4-Amino-5-phosphomethyl-2-methylpyrimidine <-> ADP + 4-Amino-2-methyl-5-diphosphomethylpyrimidine in the cytosol. ATP:4-amino-2-methyl-5-phosphomethylpyrimidine phosphotransferase (EC 2.7.4.7), encoded by PKB_RS03645. KEGG R04509.
- 4-Methyl-5--2-phosphoethyl-thiazole + 4-Amino-2-methyl-5-diphosphomethylpyrimidine <-> PPi + Thiamine phosphate in the cytosol. 2-methyl-4-amino-5-hydroxymethylpyrimidine-diphosphate:4-methyl-5-(2-phosphoethyl)-thiazole 2-methyl-4-aminopyridine-5-methenyltransferase (EC 2.5.1.3), encoded by PKB_RS03640. KEGG R03223.
- ATP + H+ + Thiamine phosphate <-> ADP + TPP in the cytosol. ATP:thiamin-phosphate phosphotransferase (EC 2.7.4.16), encoded by PKB_RS03435. KEGG R00617.
- Glycine -> 3 H+ + Iminoglycine in the cytosol. glycine oxidase (EC 1.4.3.19), encoded by PKB_RS23570. KEGG R07463.
- Pyruvate + H+ + Glyceraldehyde3-phosphate -> CO2 + 1-deoxy-D-xylulose5-phosphate in the cytosol. 1-Deoxy-D-xylulose-5-phosphate pyruvate-lyase (carboxylating) (EC 2.2.1.7), encoded by PKB_RS04135. KEGG R05636.
- ATP + 4-Methyl-5--2-hydroxyethyl-thiazole <-> ADP + H+ + 4-Methyl-5--2-phosphoethyl-thiazole in the cytosol. ATP:4-methyl-5-(2-hydroxyethyl)-thiazole 2-phosphotransferase (EC 2.7.1.50), encoded by PKB_RS12760. KEGG R04448.